Organism: Secale cereale
Source: MapMan bin assignment (PLAZA 5.0)

Genes assigned to this bin (2):
- GWHGASIY008288
- GWHGASIY019781

MapMan bin: Cell cycle organisation > germline development > embryogenesis > E3 ubiquitin protein ligase (RHF)
Identifier: 13.7.4.4
Parent bin: Cell cycle organisation > germline development > embryogenesis
